UMP biosynthesis via de novo pathway in Lachancea nothofagi CBS 11611

Class: Pyrimidine metabolism. Proteins placed by automatic annotation (unreviewed entries).

Sub-pathway: (S)-dihydroorotate from bicarbonate
Step 2 of 3: aspartate carbamoyltransferase (EC 2.1.3.2); carbamoyl-phosphate synthase (glutamine-hydrolyzing) (EC 6.3.5.5); carbamoyl-phosphate synthase (ammonia) (EC 6.3.4.16); glutaminase (EC 3.5.1.2). Genes: LANO_0G05336G (A0A1G4KGI2)
  carbamoyl phosphate + L-aspartate = N-carbamoyl-L-aspartate + phosphate + H(+) [RHEA:20013]
  hydrogencarbonate + L-glutamine + 2 ATP + H2O = carbamoyl phosphate + L-glutamate + 2 ADP + phosphate + 2 H(+) [RHEA:18633]
  hydrogencarbonate + NH4(+) + 2 ATP = carbamoyl phosphate + 2 ADP + phosphate + 2 H(+) [RHEA:18029]
  L-glutamine + H2O = L-glutamate + NH4(+) [RHEA:15889]

Sub-pathway: orotate from (S)-dihydroorotate (quinone route)
Step 1 of 1: dihydroorotate dehydrogenase (quinone) (EC 1.3.5.2). Genes: LANO_0B06238G (A0A1G4IYY0)
  (S)-dihydroorotate + a quinone = orotate + a quinol [RHEA:30187]

Sub-pathway: UMP from orotate
Step 2 of 2: orotidine-5'-phosphate decarboxylase (EC 4.1.1.23). Genes: LANO_0G16270G (A0A1G4KKJ9)
  orotidine 5'-phosphate + H(+) = UMP + CO2 [RHEA:11596]

Not placed at a step:
Member: dihydroorotate oxidase (fumarate) (EC 1.3.98.1). Genes: LANO_0F17656G (A0A1G4KDA5)
  (S)-dihydroorotate + fumarate = orotate + succinate [RHEA:30059]
Other members. Genes: LANO_0F13872G (A0A1G4KBX5), LANO_0G12420G (A0A1G4KJS6)
